A KEGG organism pathway
Organism: Coccidioides immitis (Eukaryotes > Fungi > Ascomycetes > Eurotiomycetes)
Genes are placed on KEGG's reference pathway by orthology. The organism may not use every step.

## Reaction sequence 1
Step 1: Propanoyl-CoA <=> Propenoyl-CoA. Propanoyl-CoA + Oxygen <=> Propenoyl-CoA + Hydrogen peroxide (R12356, EC 1.3.3.6). Catalysed by acyl-CoA oxidase: CIMG07097 (CIMG_13106), CIMG01877 (CIMG_12750), CIMG01874 (CIMG_10832).
Step 2: Propenoyl-CoA <=> 3-Hydroxypropionyl-CoA. 3-Hydroxypropionyl-CoA <=> Propenoyl-CoA + H2O (R03045, EC 4.2.1.17, 4.2.1.-). Catalysed by enoyl-CoA hydratase: CIMG_04332; multifunctional beta-oxidation protein: CIMG_08692.
Step 3: 3-Hydroxypropionyl-CoA <=> 3-Hydroxypropanoate. 3-Hydroxypropanoate + CoA <=> 3-Hydroxypropionyl-CoA + H2O (R03158, EC 3.1.2.4). Catalysed by 3-hydroxyisobutyryl-CoA hydrolase: CIMG_09279.
Step 4: 3-Hydroxypropanoate <=> 3-Oxopropanoate. 3-Hydroxypropanoate + NAD+ <=> 3-Oxopropanoate + NADH + H+ (R01608, EC 1.1.1.59). Catalysed by 3-hydroxyisobutyrate/3-hydroxypropionate dehydrogenase: CIMG_00035, CIMG_02428.
Step 5: 3-Oxopropanoate => Acetyl-CoA. 3-Oxopropanoate + CoA + NAD+ <=> Acetyl-CoA + CO2 + NADH + H+ (R00705, EC 1.2.1.18, 1.2.1.27). Catalysed by malonate-semialdehyde dehydrogenase (acetylating) / methylmalonate-semialdehyde dehydrogenase: CIMG_00614. Alternatively: 3-Oxopropanoate + CoA + NADP+ <=> Acetyl-CoA + CO2 + NADPH + H+ (R00706, EC 1.2.1.18). Catalysed by malonate-semialdehyde dehydrogenase (acetylating) / methylmalonate-semialdehyde dehydrogenase: CIMG_00614.

## Further reactions
beta-Alanine <=> 3-Oxopropanoate. beta-Alanine + 2-Oxoglutarate <=> 3-Oxopropanoate + L-Glutamate (R00908, EC 2.6.1.19). Catalysed by 4-aminobutyrate aminotransferase / (S)-3-amino-2-methylpropionate transaminase: CIMG_05995.
beta-Alanine => Pantothenate. ATP + (R)-Pantoate + beta-Alanine <=> AMP + Diphosphate + Pantothenate (R02473, EC 6.3.2.1). Catalysed by pantoate--beta-alanine ligase: CIMG_00675.
L-Aspartate => beta-Alanine. L-Aspartate <=> beta-Alanine + CO2 (R00489, EC 4.1.1.15). Catalysed by glutamate decarboxylase: CIMG_03802, CIMG_02821, CIMG_10020.
3-Aminopropanal => beta-Alanine. 3-Aminopropanal + NAD+ + H2O <=> beta-Alanine + NADH + H+ (R00904, EC 1.2.1.3). Catalysed by aldehyde dehydrogenase (NAD+): CIMG_09637, CIMG_09805, CIMG_08871.
4-Aminobutyraldehyde => 4-Aminobutanoate. 4-Aminobutyraldehyde + NAD+ + H2O <=> 4-Aminobutanoate + NADH + H+ (R02549, EC 1.2.1.3). Catalysed by aldehyde dehydrogenase (NAD+): CIMG_09637, CIMG_09805, CIMG_08871.
1,3-Diaminopropane => 3-Aminopropanal. 1,3-Diaminopropane + Oxygen + H2O <=> 3-Aminopropanal + Ammonia + Hydrogen peroxide (R03139, EC 1.4.3.21). Catalysed by primary-amine oxidase: CIMG_03782, CIMG_00216, CIMG_06108, CIMG_06868, CIMG_01680.

## Compounds on the reference map, across all species
Acetyl-CoA; L-Aspartate; Malonyl-CoA; beta-Alanine; Propanoyl-CoA; Uracil; L-Histidine; 3-Oxopropanoate; Spermidine; 4-Aminobutanoate; Malonate; Carnosine; 5,6-Dihydrouracil; 4-Aminobutyraldehyde; Spermine; Propynoate; Pantothenate; Propenoyl-CoA; 1,3-Diaminopropane; 3-Hydroxypropanoate; N-Acetyl-beta-alanine; beta-Alanyl-N(pi)-methyl-L-histidine; beta-Alanyl-CoA; 3-Ureidopropionate; D-4'-Phosphopantothenate; Quinolinate; beta-Alanyl-L-arginine; beta-Alanyl-L-lysine; 3-Aminopropanal; 3-Hydroxypropionyl-CoA; beta-Nitropropanoate; 3-Aminopropiononitrile

This pathway is beta-Alanine metabolism - Coccidioides immitis.
KEGG pathway cim00410
Class: Metabolism > Metabolism of other amino acids

## Modules complete in this genome
Malonate semialdehyde pathway, propanoyl-CoA => acetyl-CoA (M00013)

## Related pathways
Fatty acid biosynthesis; Pyrimidine metabolism; Alanine, aspartate and glutamate metabolism; Arginine and proline metabolism; Cyanoamino acid metabolism; Propanoate metabolism; Pantothenate and CoA biosynthesis
